Organism: Magnolia biondii
Source: MapMan bin assignment (PLAZA 5.0)

Factor (1):
MBI01_g01364_MAGBIO

MapMan bin: Vesicle trafficking > post-Golgi trafficking > vesicle tethering > RAB-GTPase guanyl-nucleotide exchange
Identifier: 22.3.4.3
Parent bin: Vesicle trafficking > post-Golgi trafficking > vesicle tethering
Child terms with annotated genes: Vesicle trafficking > post-Golgi trafficking > vesicle tethering > RAB-GTPase guanyl-nucleotide exchange > RAB-H1 GTPase nucleotide exchange factor (LOT) (1)
